MapMan bin: Protein biosynthesis > mRNA quality control > Exon Junction complex (EJC) > peripheral components > component SRm160
Species: Setaria italica
Database: MapMan bin assignment (PLAZA 5.0)
Identifier: 17.3.1.2.2
Parent bin: Protein biosynthesis > mRNA quality control > Exon Junction complex (EJC) > peripheral components

Genes assigned to this bin (1):
- Seita.9G460800
